A KEGG organism pathway
Organism: Streptosporangium roseum (Prokaryotes > Bacteria > Actinomycetota > Streptosporangium)
Projected from a reference pathway through KEGG orthologs, so not all of it need apply to this organism.

Reaction sequence 1 (genes listed for only part of it):
1) Pyruvate => (R)-2-Methylmalate. Reaction R07399. No gene is listed for this step.
2) (R)-2-Methylmalate <=> 2-Methylmaleate. (R)-2-Methylmalate <=> 2-Methylmaleate + H2O (R03896, EC 4.2.1.35). Catalysed by 3-isopropylmalate/(R)-2-methylmalate dehydratase large subunit: Sros_8018; 3-isopropylmalate/(R)-2-methylmalate dehydratase small subunit: Sros_8017.
3) 2-Methylmaleate <=> D-erythro-3-Methylmalate. 2-Methylmaleate + H2O <=> D-erythro-3-Methylmalate (R03898, EC 4.2.1.35). Catalysed by 3-isopropylmalate/(R)-2-methylmalate dehydratase large subunit: Sros_8018; 3-isopropylmalate/(R)-2-methylmalate dehydratase small subunit: Sros_8017.
4) D-erythro-3-Methylmalate <=> 2-Oxobutanoate. 2-Oxobutanoate + CO2 + NADH + H+ <=> D-erythro-3-Methylmalate + NAD+ (R00994, EC 1.1.1.85). Catalysed by 3-isopropylmalate dehydrogenase: Sros_8042.

Further reactions:
  Pyruvate => Parapyruvate. Parapyruvate <=> 2 Pyruvate (R00008, EC 4.1.3.17). Catalysed by 4-hydroxy-4-methyl-2-oxoglutarate aldolase: Sros_9409.
  Pyruvate => (S)-2-Acetolactate. (S)-2-Acetolactate + CO2 <=> 2 Pyruvate (R00226, EC 2.2.1.6). Catalysed by acetolactate synthase I/II/III large subunit: Sros_3052, Sros_8059; acetolactate synthase I/III small subunit: Sros_8058.
  Itaconate <=> Itaconyl-CoA. ATP + Itaconate + CoA <=> ADP + Orthophosphate + Itaconyl-CoA (R02404, EC 6.2.1.5). Catalysed by succinyl-CoA synthetase alpha subunit: Sros_1244; succinyl-CoA synthetase beta subunit: Sros_1243.
  (3S)-Citramalyl-CoA <=> Itaconyl-CoA. (3S)-Citramalyl-CoA <=> Itaconyl-CoA + H2O (R02491, EC 4.2.1.56). Catalysed by itaconyl-CoA hydratase: Sros_6336.

Compounds on the reference map, across all species:
Pyruvate; Acetyl-CoA; L-Glutamate; 2-Oxoglutarate; Acetate; Glyoxylate; Propanoyl-CoA; 2-Oxobutanoate; cis-Aconitate; Itaconate; Itaconyl-CoA; 4-Methylene-L-glutamate; (R)-Acetoin; (3S)-Citramalyl-CoA; 4-Methylene-L-glutamine; Mesaconate; 2-Methylmaleate; trans-Aconitate; (R)-2-Methylmalate; (S)-2-Methylmalate; 2-Hydroxyglutarate; Propanoyl phosphate; L-threo-3-Methylaspartate; (S)-2-Acetolactate; L-erythro-3-Methylmalyl-CoA; 2-Methylfumaryl-CoA; L-threo-3-Methylmalate; Methyloxaloacetate; D-threo-3-Methylmalate; D-erythro-3-Methylmalate; Parapyruvate; 4-Hydroxy-4-methylglutamate; 4-Methylene-2-oxoglutarate; 4-Methyl-L-glutamate; 2-Hydroxyparaconate

Name of this pathway: C5-Branched dibasic acid metabolism - Streptosporangium roseum
KEGG pathway sro00660
Class: Metabolism > Carbohydrate metabolism

Related pathways:
  Glycolysis / Gluconeogenesis; Citrate cycle (TCA cycle); Alanine, aspartate and glutamate metabolism; Valine, leucine and isoleucine biosynthesis; Pyruvate metabolism; Propanoate metabolism; Nicotinate and nicotinamide metabolism
